Organism: Thermomonas fusca. Proteins placed by automatic annotation (unreviewed entries).

Member: D-alanine--D-alanine ligase (EC 6.3.2.4). Genes: ddl (E5S66_11910, A0A5R9PBL3)
  2 D-alanine + ATP = D-alanyl-D-alanine + ADP + phosphate + H(+) [RHEA:11224]
Member: UDP-N-acetylmuramate dehydrogenase (EC 1.3.1.98). Genes: murB (E5S66_06115, A0A5R9PF05)
  UDP-N-acetyl-alpha-D-muramate + NADP(+) = UDP-N-acetyl-3-O-(1-carboxyvinyl)-alpha-D-glucosamine + NADPH + H(+) [RHEA:12248]
Member: UDP-N-acetylmuramoyl-L-alanine--D-glutamate ligase (EC 6.3.2.9); UDP-N-acetylmuramoyl-L-alanine--L-glutamate ligase (EC 6.3.2.53). Genes: murD2 (E5S66_09055, A0A5R9PG82)
  UDP-N-acetyl-alpha-D-muramoyl-L-alanine + D-glutamate + ATP = UDP-N-acetyl-alpha-D-muramoyl-L-alanyl-D-glutamate + ADP + phosphate + H(+) [RHEA:16429]
  UDP-N-acetyl-alpha-D-muramoyl-L-alanine + L-glutamate + ATP = UDP-N-acetyl-alpha-D-muramoyl-L-alanyl-L-glutamate + ADP + phosphate + H(+) [RHEA:58816]
Member: UDP-N-acetylglucosamine 1-carboxyvinyltransferase (EC 2.5.1.7). Genes: murA (E5S66_04205, A0A5R9PIB0)
  phosphoenolpyruvate + UDP-N-acetyl-alpha-D-glucosamine = UDP-N-acetyl-3-O-(1-carboxyvinyl)-alpha-D-glucosamine + phosphate [RHEA:18681]
Member: UDP-N-acetylmuramate--L-alanine ligase (EC 6.3.2.8). Genes: murC (E5S66_11915, A0A5R9PEA0)
  UDP-N-acetyl-alpha-D-muramate + L-alanine + ATP = UDP-N-acetyl-alpha-D-muramoyl-L-alanine + ADP + phosphate + H(+) [RHEA:23372]
Member: UDP-N-acetylmuramoyl-L-alanyl-D-glutamate--2,6-diaminopimelate ligase (EC 6.3.2.13). Genes: murE (E5S66_11940, A0A5R9PBJ8)
  UDP-N-acetyl-alpha-D-muramoyl-L-alanyl-D-glutamate + meso-2,6-diaminopimelate + ATP = UDP-N-acetyl-alpha-D-muramoyl-L-alanyl-gamma-D-glutamyl-meso-2,6-diaminopimelate + ADP + phosphate + H(+) [RHEA:23676]
Member: peptidoglycan glycosyltransferase (EC 2.4.99.28). Genes: ftsW (E5S66_11925, A0A5R9PBJ9), mrcB (E5S66_11250, A0A5R9PES3), pbpC (E5S66_06535, A0A5R9PG26), mtgA (E5S66_03965, A0A5R9PI29), E5S66_03320 (A0A5R9PJ41)
  [GlcNAc-(1->4)-Mur2Ac(oyl-L-Ala-gamma-D-Glu-L-Lys-D-Ala-D-Ala)](n)-di-trans,octa-cis-undecaprenyl diphosphate + beta-D-GlcNAc-(1->4)-Mur2Ac(oyl-L-Ala-gamma-D-Glu-L-Lys-D-Ala-D-Ala)-di-trans,octa-cis-undecaprenyl diphosphate = [GlcNAc-(1->4)-Mur2Ac(oyl-L-Ala-gamma-D-Glu-L-Lys-D-Ala-D-Ala)](n+1)-di-trans,octa-cis-undecaprenyl diphosphate + di-trans,octa-cis-undecaprenyl diphosphate + H(+) [RHEA:23708]
Member: UDP-N-acetylmuramoyl-tripeptide--D-alanyl-D-alanine ligase (EC 6.3.2.10). Genes: murF (E5S66_11935, A0A5R9PD02)
  D-alanyl-D-alanine + UDP-N-acetyl-alpha-D-muramoyl-L-alanyl-gamma-D-glutamyl-meso-2,6-diaminopimelate + ATP = UDP-N-acetyl-alpha-D-muramoyl-L-alanyl-gamma-D-glutamyl-meso-2,6-diaminopimeloyl-D-alanyl-D-alanine + ADP + phosphate + H(+) [RHEA:28374]
Member: phospho-N-acetylmuramoyl-pentapeptide-transferase (EC 2.7.8.13). Genes: mraY (E5S66_11930, A0A5R9PC19)
  UDP-N-acetyl-alpha-D-muramoyl-L-alanyl-gamma-D-glutamyl-meso-2,6-diaminopimeloyl-D-alanyl-D-alanine + di-trans,octa-cis-undecaprenyl phosphate = di-trans,octa-cis-undecaprenyl diphospho-N-acetyl-alpha-D-muramoyl-L-alanyl-D-glutamyl-meso-2,6-diaminopimeloyl-D-alanyl-D-alanine + UMP [RHEA:28386]
Member: undecaprenyldiphospho-muramoylpentapeptide beta-N-acetylglucosaminyltransferase (EC 2.4.1.227). Genes: murG (E5S66_11920, A0A5R9PBT8)
  di-trans,octa-cis-undecaprenyl diphospho-N-acetyl-alpha-D-muramoyl-L-alanyl-D-glutamyl-meso-2,6-diaminopimeloyl-D-alanyl-D-alanine + UDP-N-acetyl-alpha-D-glucosamine = di-trans,octa-cis-undecaprenyl diphospho-[N-acetyl-alpha-D-glucosaminyl-(1->4)]-N-acetyl-alpha-D-muramoyl-L-alanyl-D-glutamyl-meso-2,6-diaminopimeloyl-D-alanyl-D-alanine + UDP + H(+) [RHEA:31227]
Member: UDP-N-acetyl-alpha-D-muramoyl-L-alanyl-L-glutamate epimerase (EC 5.1.1.23). Genes: murL (E5S66_09060, A0A5R9PDS4)
  UDP-N-acetyl-alpha-D-muramoyl-L-alanyl-L-glutamate + ATP + H2O = UDP-N-acetyl-alpha-D-muramoyl-L-alanyl-D-glutamate + AMP + diphosphate + H(+) [RHEA:58812]
Other members. Genes: ftsI (E5S66_11945, A0A5R9PBR3), murJ (E5S66_08135, A0A5R9PET0), E5S66_00750 (A0A5R9PIK5), E5S66_02125 (A0A5R9PJC7)

Pathway: peptidoglycan biosynthesis (cell wall biogenesis) in Thermomonas fusca.
